EMBL GEMs Saccharopolyspora spinosa NRRL 18395: Folate biosynthesis
Organism: Saccharopolyspora spinosa NRRL 18395
3 reactions and 2 genes.
The model file names no subsystems; reactions are grouped by the subsystem or pathway that their identifiers have in BiGG, VMH, KEGG or MetaCyc, so a group may be only a fragment of its pathway.

1. Dihydroneopterin aldolase (DHNPA_1)
   Dihydroneopterin => Glycolaldehyde + 2 Amino 4 hydroxy 6 hydroxymethyl 7 8 dihydropteridine  (cytosol)

2. Dihydropteroate synthase (DHPS)
   4-Aminobenzoate + 2 Amino 4 hydroxy 6 hydroxymethyl 7 8 dihydropteridine => Dihydropteroate + H2O  (cytosol)
   Genes: WP_010693169.1

3. PABB, EC 2.6.1.85
   Chorismate + Ammonium => 4-amino-4-deoxychorismate + H2O  (cytosol)
   Genes: WP_010309248.1